Organism: Solanum tuberosum
Source: MapMan bin assignment (Mercator4 v7, UniTato)

Genes assigned to this bin (1):
- Soltu.DM.04G030730

MapMan bin: Carbohydrate metabolism > starch metabolism > biosynthesis > plastidial phosphoglucose isomerase *(PGI)
Identifier: 3.2.2.1
Parent bin: Carbohydrate metabolism > starch metabolism > biosynthesis
